L-arginine degradation via ADI pathway in Actinomadura harenae

Class: Amino-acid degradation. Proteins placed by automatic annotation (unreviewed entries).

Sub-pathway: carbamoyl phosphate from L-arginine
Step 1 of 2: arginine deiminase (EC 3.5.3.6). Genes: arcA (EBO15_37990, A0A3M2LGU9), arcA (EBO15_30690, A0A3M2LNT3)
  L-arginine + H2O = L-citrulline + NH4(+) [RHEA:19597]
